Organism: Zea mays
Source: MapMan bin assignment (MapMan store resource 537)

Genes assigned to this bin (1):
- LOC100283276 (COP9 signalosome complex subunit 5b)

MapMan bin: Protein homeostasis > ubiquitin-proteasome system > ubiquitin-fold protein deconjugation > RUB deconjugation > COP9 signalosome complex > component CSN5
Identifier: 19.2.3.3.1.5
Parent bin: Protein homeostasis > ubiquitin-proteasome system > ubiquitin-fold protein deconjugation > RUB deconjugation > COP9 signalosome complex
